# Predicted complex PON1-PON3-SAA2-UBE2U
Organism: Homo sapiens
Complex Portal accession: CPX-25382

Components:
- SAA2 (Serum amyloid A-2 protein, UniProt P0DJI9)
- PON1 (Serum paraoxonase/arylesterase 1, UniProt P27169)
- PON3 (Serum paraoxonase/lactonase 3, UniProt Q15166)
- UBE2U (Ubiquitin-conjugating enzyme E2 U, UniProt Q5VVX9)

hu.MAP: huMAP3_14322.1
Evidence: machine learning method evidence used in automatic assertion (ECO:0008004)